Glycerophospholipid metabolism in Fundicoccus ignavus

Class: Membrane lipid metabolism. Proteins placed by automatic annotation (unreviewed entries).

Member: glycerol-3-phosphate dehydrogenase [NAD(P)(+)] (EC 1.1.1.94); glycerol-3-phosphate dehydrogenase (NAD(+)) (EC 1.1.1.8). Genes: gpsA (GIY09_06865, A0A6I2GCU4)
  sn-glycerol 3-phosphate + NAD(+) = dihydroxyacetone phosphate + NADH + H(+) [RHEA:11092]
  sn-glycerol 3-phosphate + NADP(+) = dihydroxyacetone phosphate + NADPH + H(+) [RHEA:11096]
